# Benzoate degradation - Acetoanaerobium sticklandii
KEGG pathway cst00362
Organism: Acetoanaerobium sticklandii (Prokaryotes > Bacteria > Clostridia > Acetoanaerobium)
Projected from a reference pathway through KEGG orthologs, so not all of it need apply to this organism.
Class: Metabolism > Xenobiotics biodegradation and metabolism

Reactions
* (S)-3-Hydroxybutanoyl-CoA => Acetoacetyl-CoA. (S)-3-Hydroxybutanoyl-CoA + NADP+ <=> Acetoacetyl-CoA + NADPH + H+ (R01976, EC 1.1.1.157). Catalysed by 3-hydroxybutyryl-CoA dehydrogenase: CLOST_0196, CLOST_1133.
* Acetoacetyl-CoA => Acetyl-CoA. 2 Acetyl-CoA <=> CoA + Acetoacetyl-CoA (R00238, EC 2.3.1.9). Catalysed by acetyl-CoA C-acetyltransferase: atoB (CLOST_1134).
* Glutaconyl-1-CoA => Crotonoyl-CoA. Glutaconyl-1-CoA <=> Crotonoyl-CoA + CO2 (R03028, EC 1.3.8.6, 7.2.4.5). Catalysed by carboxybiotin decarboxylase: oadB (CLOST_0945); glutaconyl-CoA/methylmalonyl-CoA decarboxylase subunit gamma: gcdC (CLOST_0944); glutaconyl-CoA/methylmalonyl-CoA decarboxylase subunit delta: CLOST_0943.

Compounds on the reference map, across all species
Pyruvate; Acetyl-CoA; Oxaloacetate; Acetaldehyde; Catechol; Succinyl-CoA; Phenol; 4-Hydroxybenzoate; Benzoate; 2,3-Dihydroxybenzoate; 3,4-Dihydroxybenzoate; Acetoacetyl-CoA; Benzoyl-CoA; Glutaryl-CoA; Hydroquinone; 3-Hydroxybenzoate; 2-Hydroxy-2,4-pentadienoate; 2,5-Dihydroxybenzoate; 2-Hydroxymuconate semialdehyde; 3-Oxoadipate; Crotonoyl-CoA; Pimeloyl-CoA; (S)-3-Hydroxybutanoyl-CoA; 3-Carboxy-cis,cis-muconate; 2-Carboxy-2,5-dihydro-5-oxofuran-2-acetate; Benzene; Resorcinol; 2-Maleylacetate; 3-Oxoadipyl-CoA; Glutaconyl-1-CoA; cis,cis-Muconate; 2-Hydroxymuconate; 4-Methoxybenzoate; Benzene-1,2,4-triol; 4-Hydroxybenzoyl-CoA; gamma-Oxalocrotonate; 2-Oxo-2,3-dihydrofuran-5-acetate; 4-Hydroxy-2-oxopentanoate; 2-Pyrone-4,6-dicarboxylate; 3-Hydroxy-cis,cis-muconate; 4-Oxocyclohexanecarboxylate; cis-1,2-Dihydrobenzene-1,2-diol; 4-Carboxy-4-hydroxy-2-oxoadipate; (1E,3E)-4-Hydroxybuta-1,3-diene-1,2,4-tricarboxylate; trans-4-Hydroxycyclohexanecarboxylate; (1E)-4-Oxobut-1-ene-1,2,4-tricarboxylate; 3-Carboxy-2-hydroxymuconate semialdehyde; 4-Carboxy-2-hydroxymuconate semialdehyde; 3-Carboxy-2,5-dihydro-5-oxofuran-2-acetate; 2-Hydroxy-2-hydropyrone-4,6-dicarboxylate; Parapyruvate; 4-Methylene-2-oxoglutarate; (1R,6S)-1,6-Dihydroxycyclohexa-2,4-diene-1-carboxylate; Cyclohexa-1,5-diene-1-carbonyl-CoA; 2-Aminobenzenesulfonate; 3-Sulfocatechol; 3-Hydroxypimeloyl-CoA; 3-Oxopimeloyl-CoA; 6-Carboxyhex-2-enoyl-CoA; 6-Hydroxycyclohex-1-ene-1-carbonyl-CoA; Cyclohexa-2,5-diene-1-carbonyl-CoA; Cyclohexa-1,4-diene-1-carbonyl-CoA; Cyclohex-1-ene-1-carbonyl-CoA; 2-Hydroxycyclohexane-1-carbonyl-CoA; 2-Oxocyclohexane-1-carbonyl-CoA; 6-Oxocyclohex-1-ene-1-carbonyl-CoA; Cyclohexane-1-carboxylate; Cyclohexane-1-carbonyl-CoA; 5-Carboxy-2-pentenoyl-CoA; (S)-5-Oxo-2,5-dihydrofuran-2-acetate; 3,4-Didehydroadipyl-CoA; 3,4-Didehydroadipyl-CoA semialdehyde; 2,3-Epoxy-2,3-dihydrobenzoyl-CoA; 2,6-Dihydroxybenzoate; cis-4-Hydroxycyclohexane-1-carboxylate; 4-Oxocyclohex-2-ene-1-carboxylate; 4-Oxocyclohex-2,5-dienecarboxylate

Related pathways
* Glycolysis / Gluconeogenesis; Citrate cycle (TCA cycle); Tyrosine metabolism; Phenylalanine metabolism; Folate biosynthesis
